EMBL GEMs Halomonas salina B6: Lipids
Organism: Halomonas salina B6
5 reactions and 2 genes.
The model file names no subsystems; reactions are grouped by the subsystem or pathway that their identifiers have in BiGG, VMH, KEGG or MetaCyc, so a group may be only a fragment of its pathway.

1. Acetyl CoA C acyltransferase  decanoyl CoA (ACACT5r_1), EC 2.3.1.16
   Acetyl-CoA + Decanoyl CoA ⇌ 3-Oxododecanoyl-CoA + CoA  (cytosol)
   Genes: WP_040186062.1

2. Acetyl CoA C acyltransferase  dodecanoyl CoA (ACACT6r_1)
   Acetyl-CoA + Dodecanoyl CoA n C120CoA ⇌ 3-Oxotetradecanoyl-CoA + CoA  (cytosol)
   Genes: WP_040186062.1

3. Acyl CoA dehydrogenase  2 methylbutnoyl CoA (ACOAD20), EC 1.3.99.2
   O2 + 2 2-Methylbutanoyl-CoA → 2 H2O + 2 Trans-2-Methylbut-2-enoyl-CoA  (cytosol)
   Genes: WP_040187121.1

4. Acyl CoA dehydrogenase  decanoyl CoA (ACOAD4_1), EC 1.1.1, 1.3.99.3
   NAD+ + Decanoyl CoA ⇌ Trans-Dec-2-enoyl-CoA + H+ + NADH  (cytosol)
   Genes: WP_040187121.1

5. Acyl CoA dehydrogenase  dodecanoyl CoA (ACOAD5_1)
   NAD+ + Dodecanoyl CoA n C120CoA ⇌ H+ + NADH + Trans Dodec 2 enoyl CoA  (cytosol)
   Genes: WP_040187121.1